Organism: Pedobacter duraquae. Proteins placed by automatic annotation (unreviewed entries).

Member: 6-carboxytetrahydropterin synthase (EC 4.1.2.50). Genes: CLV32_3792 (A0A4R6IDL6)
  7,8-dihydroneopterin 3'-triphosphate + H2O = 6-carboxy-5,6,7,8-tetrahydropterin + triphosphate + acetaldehyde + 2 H(+) [RHEA:27966]
Member: 7-carboxy-7-deazaguanine synthase (EC 4.3.99.3). Genes: queE (CLV32_0300, A0A4R6IP36)
  6-carboxy-5,6,7,8-tetrahydropterin + H(+) = 7-carboxy-7-carbaguanine + NH4(+) [RHEA:27974]

Pathway: 7-cyano-7-deazaguanine biosynthesis (purine metabolism) in Pedobacter duraquae.
